A KEGG organism pathway
Organism: Drosophila erecta (Eukaryotes > Animals > Insects > Diptera)
Derived from the reference map by orthology, which does not show that the pathway is active here.

[Reaction sequence 1 (genes listed for only part of it)]
1) L-Methionine => S-Adenosyl-L-methionine. Orthophosphate + Diphosphate + S-Adenosyl-L-methionine <=> ATP + L-Methionine + H2O (R00177, EC 2.5.1.6). Catalysed by S-adenosylmethionine synthetase: Sam-S (6542332).
2) S-Adenosyl-L-methionine => S-Adenosylmethioninamine. S-Adenosyl-L-methionine + H+ <=> S-Adenosylmethioninamine + CO2 (R00178, EC 4.1.1.50). Catalysed by S-adenosylmethionine decarboxylase: SamDC (6542023).
3) S-Adenosylmethioninamine => 5'-Methylthioadenosine. S-Adenosylmethioninamine + Putrescine <=> 5'-Methylthioadenosine + Spermidine (R01920, EC 2.5.1.16). Catalysed by spermidine synthase: SpdS (6552125).
4) 5'-Methylthioadenosine => 5-Methylthio-D-ribose. Reaction R01401. No gene is listed for this step.
5) 5-Methylthio-D-ribose => S-Methyl-5-thio-D-ribose 1-phosphate. Reaction R04143. No gene is listed for this step.
Alternative to steps 4-5: 5'-Methylthioadenosine => S-Methyl-5-thio-D-ribose 1-phosphate. 5'-Methylthioadenosine + Orthophosphate <=> Adenine + S-Methyl-5-thio-D-ribose 1-phosphate (R01402, EC 2.4.2.28). Catalysed by 5'-methylthioadenosine phosphorylase: 6548151, 6555446.
6) S-Methyl-5-thio-D-ribose 1-phosphate <=> S-Methyl-5-thio-D-ribulose 1-phosphate (R04420, EC 5.3.1.23). Catalysed by methylthioribose-1-phosphate isomerase: 6554720.
7) S-Methyl-5-thio-D-ribulose 1-phosphate => 2,3-Diketo-5-methylthiopentyl-1-phosphate. S-Methyl-5-thio-D-ribulose 1-phosphate <=> 2,3-Diketo-5-methylthiopentyl-1-phosphate + H2O (R07392, EC 4.2.1.109). Catalysed by methylthioribulose-1-phosphate dehydratase: 6550953.
8) 2,3-Diketo-5-methylthiopentyl-1-phosphate => 2-Hydroxy-3-keto-5-methylthiopentenyl-1-phosphate. Reaction R07393. No gene is listed for this step.
9) 2-Hydroxy-3-keto-5-methylthiopentenyl-1-phosphate => 1,2-Dihydroxy-5-(methylthio)pent-1-en-3-one. Reaction R07394. No gene is listed for this step.
Alternative to steps 8-9: 2,3-Diketo-5-methylthiopentyl-1-phosphate => 1,2-Dihydroxy-5-(methylthio)pent-1-en-3-one. 2,3-Diketo-5-methylthiopentyl-1-phosphate + H2O <=> 1,2-Dihydroxy-5-(methylthio)pent-1-en-3-one + Orthophosphate (R07395, EC 3.1.3.77). Catalysed by enolase-phosphatase E1: Enoph (6552381).
10) 1,2-Dihydroxy-5-(methylthio)pent-1-en-3-one => 4-Methylthio-2-oxobutanoic acid. 1,2-Dihydroxy-5-(methylthio)pent-1-en-3-one + Oxygen <=> 4-Methylthio-2-oxobutanoic acid + Formate (R07364, EC 1.13.11.54). Catalysed by 1,2-dihydroxy-3-keto-5-methylthiopentene dioxygenase: Adi1 (6543584).
11) 4-Methylthio-2-oxobutanoic acid => L-Methionine. 4-Methylthio-2-oxobutanoic acid + L-Glutamate <=> L-Methionine + 2-Oxoglutarate (R07396, EC 2.6.1.5). Catalysed by tyrosine aminotransferase: Tat (6550581).

[Reaction sequence 2 (genes listed for only part of it)]
1) L-Methionine => S-Adenosyl-L-methionine. Reaction R00177 (Sam-S), as in step 1 of reaction sequence 1.
2) S-Adenosyl-L-methionine => S-Adenosyl-L-homocysteine. Reaction R04858. No gene is listed for this step.
3) S-Adenosyl-L-homocysteine => L-Homocysteine. S-Adenosyl-L-homocysteine + H2O <=> Adenosine + L-Homocysteine (R00192, EC 3.13.2.1). Catalysed by adenosylhomocysteinase: AhcyL1 (6546289), Ahcy (6550800), AhcyL2 (6552360).
4) L-Serine + L-Homocysteine => L-Cystathionine. L-Serine + L-Homocysteine <=> L-Cystathionine + H2O (R01290, EC 4.2.1.22). Catalysed by cystathionine beta-synthase: 6549875.

[Further reactions]
L-Cystathionine => L-Homocysteine. L-Cystathionine + H2O <=> L-Homocysteine + Ammonia + Pyruvate (R01286, EC 4.4.1.13). Catalysed by kynurenine---oxoglutarate transaminase / cysteine-S-conjugate beta-lyase / glutamine---phenylpyruvate transaminase: Kyat (6553988).
L-Cystathionine <=> L-Cysteine. L-Cystathionine + H2O <=> L-Cysteine + Ammonia + 2-Oxobutanoate (R01001, EC 4.4.1.1). Catalysed by cystathionine gamma-lyase: Cth (6546638).
S-Adenosyl-L-methionine => S-Adenosyl-L-homocysteine. S-Adenosyl-L-methionine + Glycine <=> S-Adenosyl-L-homocysteine + Sarcosine (R00367, EC 2.1.1.20). Catalysed by glycine N-methyltransferase: 6553637.
S-Adenosylmethioninamine => 5'-Methylthioadenosine. S-Adenosylmethioninamine + Spermidine <=> 5'-Methylthioadenosine + Spermine (R02869, EC 2.5.1.22). Catalysed by spermine synthase: Sms (6545024).
1,2-Dihydroxy-5-(methylthio)pent-1-en-3-one => 3-(Methylthio)propanoate. 1,2-Dihydroxy-5-(methylthio)pent-1-en-3-one + Oxygen <=> 3-(Methylthio)propanoate + Formate + CO (R07363, EC 1.13.11.53). Catalysed by 1,2-dihydroxy-3-keto-5-methylthiopentene dioxygenase: Adi1.
L-Homocysteine => L-Methionine. S-Methyl-L-methionine + L-Homocysteine <=> 2 L-Methionine (R11063, EC 2.1.1.10). Catalysed by homocysteine S-methyltransferase: 6549323, 6549347.
2-Oxobutanoate <=> (S)-2-Aminobutanoate. (S)-2-Aminobutanoate + 2-Oxoglutarate <=> 2-Oxobutanoate + L-Glutamate (R10991, EC 2.6.1.42). Catalysed by branched-chain amino acid aminotransferase: Bcat (6550831).
(S)-2-Aminobutanoate => gamma-L-Glutamyl-L-2-aminobutyrate. ATP + L-Glutamate + (S)-2-Aminobutanoate <=> ADP + Orthophosphate + gamma-L-Glutamyl-L-2-aminobutyrate (R10993, EC 6.3.2.2). Catalysed by glutamate---cysteine ligase catalytic subunit: Gclc (6550333); glutamate---cysteine ligase regulatory subunit: Gclm (6554886).
gamma-L-Glutamyl-L-2-aminobutyrate => Ophthalmate. ATP + gamma-L-Glutamyl-L-2-aminobutyrate + Glycine <=> ADP + Orthophosphate + Ophthalmate (R10994, EC 6.3.2.3). Catalysed by glutathione synthase: Gss2 (6550216).
2-Oxobutanoate <=> (S)-2-Aminobutanoate. L-Alanine + 2-Oxobutanoate <=> Pyruvate + (S)-2-Aminobutanoate (R10992, EC 2.6.1.44). Catalysed by alanine-glyoxylate transaminase / (R)-3-amino-2-methylpropionate-pyruvate transaminase: 6544107.
L-Cysteine <=> Pyruvate. L-Cysteine + H2O <=> Hydrogen sulfide + Pyruvate + Ammonia (R00782, EC 4.4.1.1, 4.4.1.13). Catalysed by kynurenine---oxoglutarate transaminase / cysteine-S-conjugate beta-lyase / glutamine---phenylpyruvate transaminase: Kyat; cystathionine gamma-lyase: Cth.
L-Cysteine => 3-Sulfino-L-alanine. L-Cysteine + Oxygen <=> 3-Sulfino-L-alanine (R00893, EC 1.13.11.20). Catalysed by cysteine dioxygenase: 6547019.
3-Sulfino-L-alanine => 3-Sulfinylpyruvate. 3-Sulfino-L-alanine + 2-Oxoglutarate <=> 3-Sulfinylpyruvate + L-Glutamate (R02619, EC 2.6.1.1). Catalysed by aspartate aminotransferase, cytoplasmic: Got1 (6548929); aspartate aminotransferase, mitochondrial: Got2 (6541450).
Mercaptopyruvate => 3-Mercaptolactate. 3-Mercaptolactate + NAD+ <=> Mercaptopyruvate + NADH + H+ (R03104, EC 1.1.1.27). Catalysed by L-lactate dehydrogenase: 6545076, 6549180.
L-Cysteine <=> Mercaptopyruvate. L-Cysteine + 2-Oxoglutarate <=> Mercaptopyruvate + Glutamate (R00896, EC 2.6.1.1). Catalysed by aspartate aminotransferase, cytoplasmic: Got1; aspartate aminotransferase, mitochondrial: Got2.
L-Cysteate <=> 3-Sulfopyruvate. L-Cysteate + 2-Oxoglutarate <=> 3-Sulfopyruvate + L-Glutamate (R02433, EC 2.6.1.1). Catalysed by aspartate aminotransferase, cytoplasmic: Got1; aspartate aminotransferase, mitochondrial: Got2.
L-Cystine => Thiocysteine. L-Cystine + H2O <=> Pyruvate + Ammonia + Thiocysteine (R02408, EC 4.4.1.1, 4.4.1.13). Catalysed by kynurenine---oxoglutarate transaminase / cysteine-S-conjugate beta-lyase / glutamine---phenylpyruvate transaminase: Kyat; cystathionine gamma-lyase: Cth.
O-Phospho-L-serine <=> 3-Phosphonooxypyruvate. O-Phospho-L-serine + 2-Oxoglutarate <=> 3-Phosphonooxypyruvate + L-Glutamate (R04173, EC 2.6.1.52). Catalysed by phosphoserine aminotransferase: 6554956.
3-Phosphonooxypyruvate <=> 3-Phospho-D-glycerate. 3-Phospho-D-glycerate + NAD+ <=> 3-Phosphonooxypyruvate + NADH + H+ (R01513, EC 1.1.1.95). Catalysed by D-3-phosphoglycerate dehydrogenase / 2-oxoglutarate reductase: 6542885.
(2R)-3-Sulfolactate <=> 3-Sulfopyruvate. (2R)-3-Sulfolactate + NAD+ <=> 3-Sulfopyruvate + NADH + H+ (R07136, EC 1.1.1.37). Catalysed by malate dehydrogenase: Mdh1 (6542444); malate dehydrogenase: 6545014, 6545015, Mdh2 (6551932).

The pathway described above: Cysteine and methionine metabolism - Drosophila erecta
KEGG pathway der00270
Class: Metabolism > Amino acid metabolism

[Modules complete in this genome]
Methionine degradation (M00035)
Methionine salvage pathway (M00034)
Cysteine biosynthesis, homocysteine + serine => cysteine (M00338)
